Organism: Zea mays ver5

Inferred computationally, by protein orthology, from the curated rice pathway; names of forms and residue numbers follow that pathway's proteins.

Steps (the source gives no order; links and order are inferred where one step's product is used by another):

1. beta-carotene [plastid stroma]->9-cis-beta-carotene [plastid stroma]
beta-carotene => 9-cis-beta-carotene
Compartment: plastid stroma
Enzyme or catalyst: Homologues of D27, cis-trans isomerase activity (EC 5.2)
Where:
  Homologues of D27 = any of Zm00001eb114700, Zm00001eb114610
Followed by: step 2

2. 9-cis-beta-carotene [plastid stroma]->9-cis-10'-apo-beta-carotenal [plastid stroma]
9-cis-beta-carotene + O2 => 9-cis-10'-apo-beta-carotenal + beta-ionone
Compartment: plastid stroma
Enzyme or catalyst: Zm00001eb074640, oxidoreductase activity, acting on single donors with incorporation of molecular oxygen, incorporation of two atoms of oxygen (EC 1.13.11)
Followed by: step 3

3. 9-cis-10'-apo-beta-carotenal [plastid stroma]->(2E,4E,6E)-7-hydroxy-4-methylhepta-2,4,6-trienal [plastid stroma]
9-cis-10'-apo-beta-carotenal + 2 O2 => (2E,4E,6E)-7-hydroxy-4-methylhepta-2,4,6-trienal + carlactone
Compartment: plastid stroma
Enzyme or catalyst: Zm00001eb153000, oxidoreductase activity, acting on single donors with incorporation of molecular oxygen, incorporation of two atoms of oxygen (EC 1.13.11)

4. carlactone [cytosol]->strigolactone [cytosol]
carlactone => strigolactone
Compartment: cytosol
Enzyme or catalyst: MAX1-like, oxidoreductase activity, acting on paired donors, with incorporation or reduction of molecular oxygen, NAD(P)H as one donor, and incorporation of one atom of oxygen (EC 1.14.13)
Where:
  MAX1-like = any of Zm00001eb123090, Zm00001eb205110

Members (6): Zm00001eb074640, Zm00001eb114610, Zm00001eb114700, Zm00001eb123090, Zm00001eb153000, Zm00001eb205110

These steps make up the pathway: Strigolactone biosynthesis
Plant Reactome R-ZMY-5367729; GO: strigolactone biosynthetic process (GO:1901601)

Part of: Hormone signaling, transport, and metabolism; Strigolactone signaling